# Inositol phosphate metabolism - Providencia rustigianii
KEGG pathway prj00562
Organism: Providencia rustigianii (Prokaryotes > Bacteria > Enterobacteria > Providencia)
Genes are placed on KEGG's reference pathway by orthology. The organism may not use every step.
Class: Metabolism > Carbohydrate metabolism

[Reactions]
* 1D-myo-Inositol 3-phosphate => myo-Inositol. 1D-myo-Inositol 3-phosphate + H2O <=> myo-Inositol + Orthophosphate (R01187, EC 3.1.3.25). Catalysed by myo-inositol-1(or 4)-monophosphatase: suhB (NCTC6933_02520).
* Inositol 1-phosphate => myo-Inositol. Inositol 1-phosphate + H2O <=> myo-Inositol + Orthophosphate (R01185, EC 3.1.3.25). Catalysed by myo-inositol-1(or 4)-monophosphatase: suhB.
* Glycerone phosphate => D-Glyceraldehyde 3-phosphate. D-Glyceraldehyde 3-phosphate <=> Glycerone phosphate (R01015, EC 5.3.1.1). Catalysed by triosephosphate isomerase (TIM): tpiA (NCTC6933_03886).
* myo-Inositol 4-phosphate => myo-Inositol. myo-Inositol 4-phosphate + H2O <=> myo-Inositol + Orthophosphate (R01186, EC 3.1.3.25). Catalysed by myo-inositol-1(or 4)-monophosphatase: suhB.
